Isopentenyl diphosphate biosynthesis via DXP pathway in Algoriphagus lacus

Class: Isoprenoid biosynthesis. Proteins placed by automatic annotation (unreviewed entries).

Sub-pathway: isopentenyl diphosphate from 1-deoxy-D-xylulose 5-phosphate
Step 1 of 6: 1-deoxy-D-xylulose-5-phosphate reductoisomerase (EC 1.1.1.267). Genes: dxr (D0X99_15200, A0A418PPA6)
  2-C-methyl-D-erythritol 4-phosphate + NADP(+) = 1-deoxy-D-xylulose 5-phosphate + NADPH + H(+) [RHEA:13717]
Step 2 of 6: 2-C-methyl-D-erythritol 4-phosphate cytidylyltransferase (EC 2.7.7.60). Genes: ispD (D0X99_04635, A0A418PU12)
  2-C-methyl-D-erythritol 4-phosphate + CTP + H(+) = 4-CDP-2-C-methyl-D-erythritol + diphosphate [RHEA:13429]
Step 3 of 6: 4-(cytidine 5'-diphospho)-2-C-methyl-D-erythritol kinase (EC 2.7.1.148). Genes: ispE (D0X99_08745, A0A418PTH1)
  4-CDP-2-C-methyl-D-erythritol + ATP = 4-CDP-2-C-methyl-D-erythritol 2-phosphate + ADP + H(+) [RHEA:18437]
Step 4 of 6: 2-C-methyl-D-erythritol 2,4-cyclodiphosphate synthase (EC 4.6.1.12). Genes: ispF (D0X99_08155, A0A418PT60)
  4-CDP-2-C-methyl-D-erythritol 2-phosphate = 2-C-methyl-D-erythritol 2,4-cyclic diphosphate + CMP [RHEA:23864]
Step 5 of 6: (E)-4-hydroxy-3-methylbut-2-enyl-diphosphate synthase (flavodoxin) (EC 1.17.7.3); (E)-4-hydroxy-3-methylbut-2-enyl-diphosphate synthase (ferredoxin) (EC 1.17.7.1). Genes: ispG (D0X99_05900, A0A418PUM5)
  (2E)-4-hydroxy-3-methylbut-2-enyl diphosphate + oxidized [flavodoxin] + H2O + 2 H(+) = 2-C-methyl-D-erythritol 2,4-cyclic diphosphate + reduced [flavodoxin] [RHEA:43604]
  (2E)-4-hydroxy-3-methylbut-2-enyl diphosphate + 2 oxidized [2Fe-2S]-[ferredoxin] + H2O = 2-C-methyl-D-erythritol 2,4-cyclic diphosphate + 2 reduced [2Fe-2S]-[ferredoxin] + H(+) [RHEA:26119]
Step 6 of 6: 4-hydroxy-3-methylbut-2-enyl diphosphate reductase (EC 1.17.7.4). Genes: ispH (D0X99_08655, A0A418PTL8)
  isopentenyl diphosphate + 2 oxidized [2Fe-2S]-[ferredoxin] + H2O = (2E)-4-hydroxy-3-methylbut-2-enyl diphosphate + 2 reduced [2Fe-2S]-[ferredoxin] + 2 H(+) [RHEA:24488]
  dimethylallyl diphosphate + 2 oxidized [2Fe-2S]-[ferredoxin] + H2O = (2E)-4-hydroxy-3-methylbut-2-enyl diphosphate + 2 reduced [2Fe-2S]-[ferredoxin] + 2 H(+) [RHEA:24825]
Step 6 of 6: 4-hydroxy-3-methylbut-2-enyl diphosphate reductase (EC 1.17.7.4). Genes: ispH (D0X99_00470, A0A418PVV0)
  dimethylallyl diphosphate + 2 oxidized [2Fe-2S]-[ferredoxin] + H2O = (2E)-4-hydroxy-3-methylbut-2-enyl diphosphate + 2 reduced [2Fe-2S]-[ferredoxin] + 2 H(+) [RHEA:24825]
  isopentenyl diphosphate + 2 oxidized [2Fe-2S]-[ferredoxin] + H2O = (2E)-4-hydroxy-3-methylbut-2-enyl diphosphate + 2 reduced [2Fe-2S]-[ferredoxin] + 2 H(+) [RHEA:24488]
